Cysteine and methionine metabolism - Sphingopyxis indica
KEGG pathway sina00270
Organism: Sphingopyxis indica (Prokaryotes > Bacteria > Alphaproteobacteria > Sphingopyxis)
Projected from a reference pathway through KEGG orthologs, so not all of it need apply to this organism.
Only part of this genome's gene assignments is listed here.
Class: Metabolism > Amino acid metabolism

Cysteine biosynthesis, serine => cysteine (module M00021, complete in this genome):
(1) L-Serine <=> O-Acetyl-L-serine. L-Serine + Acetyl-CoA <=> O-Acetyl-L-serine + CoA (R00586, EC 2.3.1.30). Catalysed by serine O-acetyltransferase: cysE (KNJ79_11600).
(2) O-Acetyl-L-serine + Hydrogen sulfide => L-Cysteine. O-Acetyl-L-serine + Hydrogen sulfide <=> L-Cysteine + Acetate (R00897, EC 2.5.1.47). Catalysed by cysteine synthase: KNJ79_05980, cysK (KNJ79_11420).

Methionine biosynthesis, aspartate => homoserine => methionine (module M00017, partly present):
(1) L-Aspartate => 4-Phospho-L-aspartate. ATP + L-Aspartate <=> ADP + 4-Phospho-L-aspartate (R00480, EC 2.7.2.4). Catalysed by aspartate kinase: KNJ79_07375, KNJ79_15525.
(2) 4-Phospho-L-aspartate => L-Aspartate 4-semialdehyde. L-Aspartate 4-semialdehyde + Orthophosphate + NADP+ <=> 4-Phospho-L-aspartate + NADPH + H+ (R02291, EC 1.2.1.11). Catalysed by aspartate-semialdehyde dehydrogenase: KNJ79_03430.
(3) L-Aspartate 4-semialdehyde <=> L-Homoserine. L-Homoserine + NAD+ <=> L-Aspartate 4-semialdehyde + NADH + H+ (R01773, EC 1.1.1.3). Catalysed by homoserine dehydrogenase: KNJ79_17600. Alternatively: L-Homoserine + NADP+ <=> L-Aspartate 4-semialdehyde + NADPH + H+ (R01775, EC 1.1.1.3). Catalysed by homoserine dehydrogenase: KNJ79_17600.
(4) L-Homoserine <=> O-Succinyl-L-homoserine. Succinyl-CoA + L-Homoserine <=> CoA + O-Succinyl-L-homoserine (R01777, EC 2.3.1.46). Catalysed by homoserine O-acetyltransferase/O-succinyltransferase: KNJ79_22130.
(5) O-Succinyl-L-homoserine => L-Cystathionine. Reaction R03260.
(6) From the product of step 3: L-Homoserine => O-Phospho-L-homoserine. Reaction R01771.
(7) O-Phospho-L-homoserine => L-Cystathionine. Reaction R13363.
(8) L-Cystathionine => L-Homocysteine. L-Cystathionine + H2O <=> L-Homocysteine + Ammonia + Pyruvate (R01286, EC 4.4.1.13). Catalysed by cysteine-S-conjugate beta-lyase: metC (KNJ79_00710), metC (KNJ79_02530).
(9) L-Homocysteine => L-Methionine. 5-Methyltetrahydrofolate + L-Homocysteine <=> Tetrahydrofolate + L-Methionine (R00946, EC 2.1.1.13). Catalysed by 5-methyltetrahydrofolate--homocysteine methyltransferase: KNJ79_04005, metH (KNJ79_04015). Alternatively: 5-Methyltetrahydropteroyltri-L-glutamate + L-Homocysteine <=> Tetrahydropteroyltri-L-glutamate + L-Methionine (R04405, EC 2.1.1.14). Catalysed by 5-methyltetrahydropteroyltriglutamate--homocysteine methyltransferase: metE (KNJ79_05625), KNJ79_08515.

Methionine degradation (module M00035, partly present):
(1) L-Methionine => S-Adenosyl-L-methionine. Orthophosphate + Diphosphate + S-Adenosyl-L-methionine <=> ATP + L-Methionine + H2O (R00177, EC 2.5.1.6). Catalysed by S-adenosylmethionine synthetase: metK (KNJ79_02960).
(2) S-Adenosyl-L-methionine => S-Adenosyl-L-homocysteine. S-Adenosyl-L-methionine + DNA cytosine <=> S-Adenosyl-L-homocysteine + 5-Methylcytosine in DNA (R04858, EC 2.1.1.37). Catalysed by DNA (cytosine-5)-methyltransferase 1: KNJ79_02140.
(3) S-Adenosyl-L-homocysteine => L-Homocysteine. S-Adenosyl-L-homocysteine + H2O <=> Adenosine + L-Homocysteine (R00192, EC 3.13.2.1). Catalysed by adenosylhomocysteinase: ahcY (KNJ79_03815).
(4) L-Serine + L-Homocysteine => L-Cystathionine. Reaction R01290.

Further reactions:
* 5'-Methylthioadenosine => 5-Methylthio-D-ribose. 5'-Methylthioadenosine + H2O <=> Adenine + 5-Methylthio-D-ribose (R01401, EC 3.2.2.9). Catalysed by adenosylhomocysteine nucleosidase: KNJ79_17335.
* 5'-Methylthioadenosine => S-Methyl-5-thio-D-ribose 1-phosphate. 5'-Methylthioadenosine + Orthophosphate <=> Adenine + S-Methyl-5-thio-D-ribose 1-phosphate (R01402, EC 2.4.2.28). Catalysed by purine-nucleoside/S-methyl-5'-thioadenosine phosphorylase / adenosine deaminase: pgeF (KNJ79_13415).
* S-Adenosyl-L-homocysteine => S-Ribosyl-L-homocysteine. S-Adenosyl-L-homocysteine + H2O <=> S-Ribosyl-L-homocysteine + Adenine (R00194, EC 3.2.2.9). Catalysed by adenosylhomocysteine nucleosidase: KNJ79_17335.
* L-Methionine => Methanethiol. L-Methionine + H2O <=> Methanethiol + Ammonia + 2-Oxobutanoate (R00654, EC 4.4.1.11). Catalysed by methionine-gamma-lyase: KNJ79_13425.
* L-Homoserine => O-Acetyl-L-homoserine. Acetyl-CoA + L-Homoserine <=> CoA + O-Acetyl-L-homoserine (R01776, EC 2.3.1.31). Catalysed by homoserine O-acetyltransferase/O-succinyltransferase: KNJ79_22130.
* 2-Oxobutanoate <=> (S)-2-Aminobutanoate. (S)-2-Aminobutanoate + 2-Oxoglutarate <=> 2-Oxobutanoate + L-Glutamate (R10991, EC 2.6.1.42). Catalysed by branched-chain amino acid aminotransferase: KNJ79_04070.
* (S)-2-Aminobutanoate => gamma-L-Glutamyl-L-2-aminobutyrate. ATP + L-Glutamate + (S)-2-Aminobutanoate <=> ADP + Orthophosphate + gamma-L-Glutamyl-L-2-aminobutyrate (R10993, EC 6.3.2.2). Catalysed by glutamate---cysteine ligase: KNJ79_17685.
* L-Cysteine <=> Pyruvate. L-Cysteine + H2O <=> Hydrogen sulfide + Pyruvate + Ammonia (R00782, EC 4.4.1.13). Catalysed by cysteine-S-conjugate beta-lyase: metC.
* 3-Sulfino-L-alanine => 3-Sulfinylpyruvate. 3-Sulfino-L-alanine + 2-Oxoglutarate <=> 3-Sulfinylpyruvate + L-Glutamate (R02619, EC 2.6.1.1). Catalysed by aspartate aminotransferase: KNJ79_03665.
* Mercaptopyruvate => Pyruvate. Mercaptopyruvate + Thioredoxin <=> Hydrogen sulfide + Pyruvate + Thioredoxin disulfide (R03105, EC 2.8.1.2). Catalysed by thiosulfate/3-mercaptopyruvate sulfurtransferase: sseA (KNJ79_02520).
* L-Cysteine <=> Mercaptopyruvate. L-Cysteine + 2-Oxoglutarate <=> Mercaptopyruvate + Glutamate (R00896, EC 2.6.1.1). Catalysed by aspartate aminotransferase: KNJ79_03665.
* L-Cysteate <=> 3-Sulfopyruvate. L-Cysteate + 2-Oxoglutarate <=> 3-Sulfopyruvate + L-Glutamate (R02433, EC 2.6.1.1). Catalysed by aspartate aminotransferase: KNJ79_03665.
* L-Cystine => Thiocysteine. L-Cystine + H2O <=> Pyruvate + Ammonia + Thiocysteine (R02408, EC 4.4.1.13). Catalysed by cysteine-S-conjugate beta-lyase: metC.
* L-Serine => Dehydroalanine. L-Serine <=> Dehydroalanine + H2O (R00590, EC 4.3.1.17). Catalysed by L-serine dehydratase: KNJ79_12750.
* O-Phospho-L-serine <=> 3-Phosphonooxypyruvate. O-Phospho-L-serine + 2-Oxoglutarate <=> 3-Phosphonooxypyruvate + L-Glutamate (R04173, EC 2.6.1.52). Catalysed by phosphoserine aminotransferase: KNJ79_13270.
* 3-Phosphonooxypyruvate <=> 3-Phospho-D-glycerate. 3-Phospho-D-glycerate + NAD+ <=> 3-Phosphonooxypyruvate + NADH + H+ (R01513, EC 1.1.1.95). Catalysed by D-3-phosphoglycerate dehydrogenase / 2-oxoglutarate reductase: serA (KNJ79_13275).
* O-Phospho-L-serine => L-Cysteine. O-Phospho-L-serine + Hydrogen sulfide <=> L-Cysteine + Orthophosphate (R07274, EC 2.5.1.47). Catalysed by cysteine synthase: KNJ79_05980, cysK.
* L-Methionine S-oxide => L-Methionine. L-Methionine + Thioredoxin disulfide + H2O <=> L-Methionine S-oxide + Thioredoxin (R02025, EC 1.8.4.14). Catalysed by L-methionine (R)-S-oxide reductase: KNJ79_16765.
* (2R)-3-Sulfolactate <=> 3-Sulfopyruvate. (2R)-3-Sulfolactate + NAD+ <=> 3-Sulfopyruvate + NADH + H+ (R07136, EC 1.1.1.37). Catalysed by malate dehydrogenase: mdh (KNJ79_16615).

Modules complete in this genome:
* Cysteine biosynthesis, serine => cysteine (M00021)
